Organism: Actinopolyspora erythraea YIM 90600, genome GCF_002263515.1 (Actinomycetota); 9 of 10 orthologous groups of one pathway present.

- PyrB, Asparta (COG0540; Hte carbamoyltransferase, catalytic subunit): CDG81_RS15030 (WP_216628646.1, 311 aa)
- AllB, Dihydroorotase (COG0044; EC 3.5.2.3): CDG81_RS15025 (WP_052428256.1, 448 aa), CDG81_RS19540 (WP_052427823.1, 457 aa), CDG81_RS21370 (WP_052427917.1, 478 aa)
- PyrD, Dihydroorotate dehydrogenase (COG0167; EC 1.3.5.2): CDG81_RS14885 (WP_223208076.1, 341 aa)
- PyrE, Orotate phosphoribosyltransferase (COG0461; EC 2.4.2.10): CDG81_RS22340 (WP_043571211.1, 188 aa)
- PyrF, Orotidine-5'-phosphate decarboxylase (COG0284; EC 4.1.1.23): CDG81_RS15005 (WP_043574590.1, 281 aa)
- Adk, Adenylate kinase (COG0563; EC 2.7.4.3): CDG81_RS13510 (WP_043575017.1, 171 aa), CDG81_RS19880 (WP_198319608.1, 183 aa)
- PyrH, Uridylate kinase (COG0528; EC 2.7.4.22): CDG81_RS07260 (WP_043572194.1, 250 aa)
- Ndk, Nucleoside diphosphate kinase (COG0105; EC 2.7.4.6): CDG81_RS05875 (WP_043577233.1, 138 aa)
- PyrG, CTP synthase (UTP-ammonia lyase) (COG0504; EC 6.3.4.2): CDG81_RS10000 (WP_238492430.1, 567 aa)
Not found in this genome: PyrC (COG0418)

Pathway or system: Pyrimidine biosynthesis.
